Glycosylphosphatidylinositol (GPI)-anchor biosynthesis in Komagataella pastoris
Subsystem of Komagataella_pastoris (Yeast-Species-GEMs, models), a genome-scale metabolic model of Komagataella pastoris. It holds 5 reactions and 6 genes.

reaction | equation | compartment | EC | gene rule | PMID
r_0518: GPI-anchor assembly, step 2 | 6-(N-acetyl-alpha-D-glucosaminyl)-1-phosphatidyl-1D-myo-inositol + H2O ⇌ 6-(alpha-D-glucosaminyl)-1-phosphatidyl-1D-myo-inositol + acetate + H+ | endoplasmic reticulum | 3.5.1.89 | PAS_chr1-1_0044 | -
r_0137: acylation of GPI inositol at 2 position, GPI-anchor assembly, step 3 | 6-(alpha-D-glucosaminyl)-1-phosphatidyl-1D-myo-inositol + palmitoyl-CoA ⇌ 6-(alpha-D-glucosaminyl)-O-acyl-1-phosphatidyl-1D-myo-inositol + CoA | endoplasmic reticulum | 2.3.-.- | PAS_chr3_0369 | -
r_0520: GPI-anchor assembly, step 6 | 6-O-[alpha-D-mannosyl-(1->4)-alpha-D-glucosaminyl]-O-acyl-1-phosphatidyl-1D-myo-inositol + phosphatidylethanolamine backbone ⇌ 6-O-{2-O-[(2-aminoethyl)phosphoryl]-alpha-D-mannosyl-(1->4)-alpha-D-glucosaminyl}-O-acyl-1-phosphatidyl-1D-myo-inositol | endoplasmic reticulum | 2.-.-.- | PAS_chr2-2_0074 | -
r_0522: GPI-anchor assembly, step 8 | 6-O-{alpha-D-mannosyl-(1->6)-2-O-[(2-aminoethyl)phosphoryl]-alpha-D-mannosyl-(1->4)-alpha-D-glucosaminyl}-O-acyl-1-phosphatidyl-1D-myo-inositol + dolichyl D-mannosyl phosphate ⇌ 6-O-{alpha-D-mannosyl-(1->2)-alpha-D-mannosyl-(1->6)-2-O-[(2-aminoethyl)phosphoryl]-alpha-D-mannosyl-(1->4)-alpha-D-glucosaminyl}-O-acyl-1-phosphatidyl-1D-myo-inositol | endoplasmic reticulum | 2.4.1.- | PAS_chr2-2_0039 | -
r_0523: GPI-anchor assembly, step 9 | 6-O-{alpha-D-mannosyl-(1->2)-alpha-D-mannosyl-(1->6)-2-O-[(2-aminoethyl)phosphoryl]-alpha-D-mannosyl-(1->4)-alpha-D-glucosaminyl}-O-acyl-1-phosphatidyl-1D-myo-inositol + phosphatidylethanolamine backbone ⇌ 6-[6-(2-aminoethylphosphoryl)-alpha-mannosyl-(1->6)-2-(2-aminoethylphosphoryl)-alpha-mannosyl-(1->6)-alpha-2-(2-aminoethylphosphoryl)mannosyl-(1->4)-alpha-glucosaminyl]-O-acyl-1-phosphatidyl-1D-myo-inositol + diglyceride backbone | endoplasmic reticulum | 2.-.-.- | PAS_chr4_0652 or PAS_chr1-4_0381 | -

Genes: PAS_chr3_0369, PAS_chr1-1_0044, PAS_chr2-2_0074, PAS_chr2-2_0039, PAS_chr4_0652, PAS_chr1-4_0381